One subsystem of AGORA2 Mobiluncus curtisii ATCC 51333, a genome-scale metabolic model of Mobiluncus curtisii ATCC 51333, version 2.01: 14 reactions and 23 genes.
Reactions are grouped by the subsystem they have in other AGORA2 strains.

1. ATP:erythritol 4-phosphotransferase
   ATP + Erythritol <-> ADP + D-Erythritol 4-phosphate  (cytoplasm)
   Genes: HMPREF0388_RS03470 or WP_004009142.1

2. Fucokinase, EC 2.7.1.52
   ATP + L-fucose -> ADP + L-Fucose 1-phosphate + proton  (cytoplasm)
   Genes: WP_004008910.1
   MetaNetX MNXR99595

3. Hexokinase (D-Mannose:ATP), EC 2.7.1.1, 2.7.1.7
   ATP + D-Mannose -> ADP + proton + D-Mannose 6-phosphate  (cytoplasm)
   Rhea 11031; KEGG R01326; MetaNetX MNXR95795

4. Mannose-6-Phosphate Isomerase, EC 5.3.1.8
   D-Mannose 6-phosphate <-> D-Fructose 6-phosphate  (cytoplasm)
   Genes: HMPREF0388_RS02860 or WP_004009017.1
   KEGG R01819; MetaNetX MNXR101382

5. ADP:D-fructose-6-phosphate 1-phosphotransferase
   ADP + D-Fructose 6-phosphate <-> AMP + D-Fructose 1,6-bisphosphate + proton  (cytoplasm)
   Genes: HMPREF0388_RS00540 or WP_004008582.1

6. Phosphomannomutase, EC 5.4.2.8
   D-Mannose 1-phosphate <-> D-Mannose 6-phosphate  (cytoplasm)
   Genes: WP_004008564.1 or HMPREF0388_RS00435
   Rhea 11143; KEGG R01818; MetaNetX MNXR101729

7. Mannose-1-Phosphate Guanylyltransferase (GDP), EC 2.7.7.22
   GDP + proton + D-Mannose 1-phosphate -> GDP-alpha-D-mannose(2-) + hydrogenphosphate  (cytoplasm)
   Genes: HMPREF0388_RS07365 or HMPREF0388_RS07365
   Rhea 12908; KEGG R00883; MetaNetX MNXR101376

8. Alpha-galactosidase (EC 3.2.1.22)
   Water + mannotriose (beta-1,4) <-> D-Galactose + Melibiose  (cytoplasm)
   Genes: WP_004009981.1 or HMPREF0388_RS07770
   MetaNetX MNXR79744

9. salicylaldehyde:NAD+ oxidoreductase
   Water + Nicotinamide adenine dinucleotide + Salicylaldehyde <-> 2 proton + Nicotinamide adenine dinucleotide - reduced + Salicylic acid, o-Hydroxybenzoic acid  (cytoplasm)
   Genes: HMPREF0388_RS00870 or WP_004008640.1

10. xylose isomerase, EC 5.3.1.5
   D-glucose <-> D-Fructose  (cytoplasm)
   Genes: WP_004009476.1 or HMPREF0388_RS05175 or WP_004009993.1 or HMPREF0388_RS07825
   MetaNetX MNXR93649

11. Hexokinase (D-Fructose:ATP), EC 2.7.1.1, 2.7.1.4
   ATP + D-Fructose -> ADP + D-Fructose 6-phosphate + proton  (cytoplasm)
   KEGG R00867; MetaNetX MNXR100614

12. Ketohexokinase, EC 2.7.1.3
   ATP + D-Fructose -> ADP + D-Fructose 1-phosphate + proton  (cytoplasm)
   Genes: HMPREF0388_RS07930 or HMPREF0388_RS00675
   Rhea 18148; KEGG R00866; MetaNetX MNXR100936

13. D-Fructose 1-Phosphate D-Glyceraldehyde-3-Phosphate-Lyase, EC 4.1.2.13
   D-Fructose 1-phosphate <-> Dihydroxyacetone phosphate + D-Glyceraldehyde  (cytoplasm)
   Genes: HMPREF0388_RS00300
   Rhea 30854; KEGG R02568; MetaNetX MNXR99460

14. Triokinase, EC 2.7.1.28
   ATP + D-Glyceraldehyde -> ADP + Glyceraldehyde 3-phosphate + proton  (cytoplasm)
   Genes: WP_004009558.1 or HMPREF0388_RS05585
   KEGG R01059; MetaNetX MNXR104940

Subsystem: Fructose and mannose metabolism